Organism: Olea europaea
Source: MapMan bin assignment (PLAZA 5.0)

Genes assigned to this bin (4):
Oeu037383.1 Oeu037381.1 Oeu031826.2 Oeu018841.2

MapMan bin: Protein biosynthesis > ribosome biogenesis > rRNA biosynthesis > rRNA processing factor (IRP1)
Identifier: 17.1.1.4
Parent bin: Protein biosynthesis > ribosome biogenesis > rRNA biosynthesis
